L-homocysteine biosynthesis in Monilinia laxa

Class: Amino-acid biosynthesis. Proteins placed by automatic annotation (unreviewed entries).

Sub-pathway: L-homocysteine from S-adenosyl-L-homocysteine
Step 1 of 1: adenosylhomocysteinase (EC 3.13.2.1). Genes: EYC80_009824 (A0A5N6JQT5)
  S-adenosyl-L-homocysteine + H2O = L-homocysteine + adenosine [RHEA:21708]
